Polypeptide chain elongation in Kozakia baliensis

Class: Protein biosynthesis. Proteins placed by automatic annotation (unreviewed entries).

Other members. Genes: efp (A0U89_01940, A0A1D8UR62)
